Glycolysis in Thermomonas hydrothermalis

Class: Carbohydrate degradation. Proteins placed by automatic annotation (unreviewed entries).

Sub-pathway: D-glyceraldehyde 3-phosphate and glycerone phosphate from D-glucose
Step 2 of 4: glucose-6-phosphate isomerase (EC 5.3.1.9). Genes: pgi (SAMN02745204_00641, A0A1M4UAL8)
  alpha-D-glucose 6-phosphate = beta-D-fructose 6-phosphate [RHEA:11816]
Step 3 of 4: diphosphate--fructose-6-phosphate 1-phosphotransferase (EC 2.7.1.90). Genes: pfp (SAMN02745204_02188, A0A1M5AEB5)
  beta-D-fructose 6-phosphate + diphosphate = beta-D-fructose 1,6-bisphosphate + phosphate + H(+) [RHEA:13613]
Step 4 of 4: fructose-bisphosphate aldolase (EC 4.1.2.13). Genes: SAMN02745204_00116 (A0A1M4S7P5)
  beta-D-fructose 1,6-bisphosphate = D-glyceraldehyde 3-phosphate + dihydroxyacetone phosphate [RHEA:14729]

Sub-pathway: D-glyceraldehyde 3-phosphate from glycerone phosphate
Step 1 of 1: triose-phosphate isomerase (EC 5.3.1.1). Genes: tpiA (SAMN02745204_00773, A0A1M4UVH6)
  D-glyceraldehyde 3-phosphate = dihydroxyacetone phosphate [RHEA:18585]

Sub-pathway: pyruvate from D-glyceraldehyde 3-phosphate
Step 2 of 5: phosphoglycerate kinase (EC 2.7.2.3). Genes: pgk (SAMN02745204_00114, A0A1M4S7K0)
  (2R)-3-phosphoglycerate + ATP = (2R)-3-phospho-glyceroyl phosphate + ADP [RHEA:14801]
Step 3 of 5: phosphoglycerate mutase (2,3-diphosphoglycerate-dependent) (EC 5.4.2.11); phosphoglycerate mutase (2,3-diphosphoglycerate-independent) (EC 5.4.2.12). Genes: gpmI (SAMN02745204_00217, A0A1M4SJF0)
  (2R)-2-phosphoglycerate = (2R)-3-phosphoglycerate [RHEA:15901]
Step 4 of 5: phosphopyruvate hydratase (EC 4.2.1.11). Genes: eno (SAMN02745204_00041, A0A1M4S5M8)
  (2R)-2-phosphoglycerate = phosphoenolpyruvate + H2O [RHEA:10164]
Step 5 of 5: pyruvate kinase (EC 2.7.1.40). Genes: SAMN02745204_00115 (A0A1M4S7I0)
  pyruvate + ATP = phosphoenolpyruvate + ADP + H(+) [RHEA:18157]
